A KEGG organism pathway
Organism: Molossus molossus (Pallas's mastiff bat) (Eukaryotes > Animals > Mammals > Chiroptera)
The steps and any description are KEGG's general ones. This genome's genes are matched to them by orthology.

[Interactions and regulation (reference wiring, genes placed by orthology)]
AGTR1 group (AGTR1, EDNRA, EDNRB, ADRA1A, ADRA1B, ADRA1D, ADRA2A, ADRA2B, ADRA2C) activates GNAQ/GNA11 and GNA12/GNA13.
AGTR1 group indirectly activates TRPC6.
GNAQ/GNA11 activates PLCB1 group (PLCB1, PLCB4, PLCB3, PLCB2).
PLCB1 group activates D-myo-Inositol 1,4,5-trisphosphate.
D-myo-Inositol 1,4,5-trisphosphate activates ITPR1/ITPR2/ITPR3.
GNA12/GNA13 indirectly activates RHOA.
RHOA activates ROCK1/ROCK2.
ROCK1/ROCK2 inhibits PPP1CA group (PPP1CA, PPP1CB, PPP1CC, PPP1R12A) by phosphorylation.
PPP1CA group inhibits MYL9 by phosphorylation.
PPP3CA group (PPP3CA, PPP3CC, PPP3CB, PPP3R1) activates NFATC1 group (NFATC1, NFATC2, NFATC3, NFATC4) by dephosphorylation.
NFATC1 group binds MEF2A group (MEF2A, MEF2C, MEF2D, 118615899 [MEF2B]) and the complex of GATA4 + SRF.
NFATC1 group induces expression of MYH6/118640544 [MYH6_7] and TRPC6.
Calcium cation activates CALML4 group (CALML4, CALM1, CALML6, CALM2, CALM3, 118640095 [CALM], 118619605 [CALM], 118627560 [CALM], 118628169 [CALM], 118636313 [CALM], 118631897 [CALM]).
CALML4 group activates MYLK group (MYLK, MYLK2, MYLK4, MYLK3).
MYLK group activates MYL9 by phosphorylation.
NPPA activates NPR1.
NPR1 activates 3',5'-Cyclic GMP.
3',5'-Cyclic GMP activates PRKG1/PRKG2, CNGA1/CNGB1 and PDE2A.
3',5'-Cyclic GMP inhibits PDE3A/PDE3B.
PRKG1/PRKG2 activates SLC8A3/SLC8A2, ATP1A2 group (ATP1A2, ATP1A1, ATP1A3, ATP1B3, ATP1B2, ATP1B4, ATP1B1, 118636912 [ATP1A]) and ATP2B2 group (ATP2B2, ATP2B3, ATP2B4, ATP2B1).
PRKG1/PRKG2 indirectly activates PRKCE.
PRKG1/PRKG2 activates KCNU1 group (KCNU1, KCNMB1, KCNMB2, KCNMB3, KCNMB4), RGS2, GTF2IRD1/GTF2I, IRAG1, PLN, CREB1 group (CREB1, ATF2, ATF4, CREB3L2, CREB3L1, CREB3, CREB3L4, CREB3L3, CREB5, ATF6B), BAD, VASP, RAF1 and PPP1CA group by phosphorylation.
PRKG1/PRKG2 inhibits TRPC6, CACNA1C group (CACNA1C, CACNA1D, CACNA1F, CACNA1S) and PLCB1 group by phosphorylation.
RGS2 indirectly inhibits GNAQ/GNA11.
KCNU1 group inhibits CACNA1C group.
IRAG1 inhibits ITPR1/ITPR2/ITPR3.
PLN binds ATP2A2/ATP2A3/ATP2A1.
PRKCE activates KCNJ8.
RAF1 activates MAP2K1/MAP2K2 by phosphorylation.
MAP2K1/MAP2K2 activates MAPK1/MAPK3 by phosphorylation.
NPPC activates NPR2.
NPR2 activates 3',5'-Cyclic GMP.
ADCY1 group (ADCY1, ADCY2, ADCY3, ADCY4, ADCY5, ADCY6, ADCY7, ADCY8, ADCY9) activates 3',5'-Cyclic AMP.
Hydrogen peroxide indirectly activates PRKCE.
PRKCE inhibits VDAC1 group (VDAC1, VDAC2, VDAC3, SLC25A5, SLC25A6, SLC25A4, SLC25A31, PPIF, 118627971 [VDAC1], 118635695 [VDAC3], 118615394 [VDAC3], 118620018 [SLC25A4S]).
INS activates INSR.
INSR activates IRS1/IRS2/IRS4.
IRS1/IRS2/IRS4 activates PIK3CG/PIK3R6/PIK3R5.
PIK3CG/PIK3R6/PIK3R5 activates AKT3 group (AKT3, AKT1, AKT2, 118619617 [AKT]).
AKT3 group activates NOS3 by phosphorylation.
NOS3 activates Nitric oxide.
Nitric oxide activates GUCY1A2 group (GUCY1A2, GUCY1A1, GUCY1B1, 118622989 [GUCY1B]).
GUCY1A2 group activates 3',5'-Cyclic GMP.
KNG1 activates BDKRB2.
BDKRB2 activates GNAI2/GNAI1/GNAI3.
GNAI2/GNAI1/GNAI3 activates PIK3CG/PIK3R6/PIK3R5.
Adenosine activates ADORA1.
ADORA1 activates GNAI2/GNAI1/GNAI3.
OPRD1 activates GNAI2/GNAI1/GNAI3.
ADRB1/ADRB2/ADRB3 activates GNAI2/GNAI1/GNAI3.
GNAI2/GNAI1/GNAI3 activates NOS3.

[Genes]
AGTR1 (118617533): type-1 angiotensin II receptor [K04166]
EDNRA (118615480): endothelin-1 receptor isoform X1 [K04197]
EDNRB (118622736): endothelin receptor type B [K04198]
ADRA1A (118615621): alpha-1A adrenergic receptor [K04135]
ADRA1B (118615824): alpha-1B adrenergic receptor [K04136]
ADRA1D (118618999): alpha-1D adrenergic receptor [K04137]
ADRA2A (118632444): alpha-2A adrenergic receptor [K04138]
ADRA2B (118630891): alpha-2B adrenergic receptor [K04139]
ADRA2C (118616503): alpha-2C adrenergic receptor [K04140]
GNAQ (118629502): guanine nucleotide-binding protein G(q) subunit alpha isoform X1 [K04634]
GNA11 (118615876): guanine nucleotide-binding protein subunit alpha-11 [K04635]
GNA12 (118616426): guanine nucleotide-binding protein subunit alpha-12 [K04346]
GNA13 (118633864): guanine nucleotide-binding protein subunit alpha-13 [K04639]
TRPC6 (118627902): short transient receptor potential channel 6 [K04969]
PPP3CA (118634685): serine/threonine-protein phosphatase 2B catalytic subunit alpha isoform isoform X1 [K04348; EC 3.1.3.16]
PPP3CC (118643595): serine/threonine-protein phosphatase 2B catalytic subunit gamma isoform isoform X1 [K04348; EC 3.1.3.16]
PPP3CB (118632179): serine/threonine-protein phosphatase 2B catalytic subunit beta isoform isoform X1 [K04348; EC 3.1.3.16]
PPP3R1 (118630745): calcineurin subunit B type 1 isoform X1 [K06268]
MEF2A (118641005): myocyte-specific enhancer factor 2A isoform X1 [K09260]
118615899: myocyte-specific enhancer factor 2B-like [K09261]
MEF2C (118642231): myocyte-specific enhancer factor 2C isoform X1 [K04454]
MEF2D (118637029): myocyte-specific enhancer factor 2D isoform X1 [K09262]
NFATC1 (118618649): nuclear factor of activated T-cells, cytoplasmic 1 isoform X1 [K04446]
NFATC2 (118618225): nuclear factor of activated T-cells, cytoplasmic 2 isoform X1 [K17332]
NFATC3 (118639385): nuclear factor of activated T-cells, cytoplasmic 3 isoform X1 [K17333]
NFATC4 (118627722): nuclear factor of activated T-cells, cytoplasmic 4 [K17334]
SRF (118621587): serum response factor [K04378]
GATA4 (118615702): transcription factor GATA-4 isoform X1 [K09183]
118640544: myosin-7 [K17751]
MYH6 (118640553): myosin-6 [K17751]
NPPA (118627116): natriuretic peptides A [K12334]
NPR1 (118637319): atrial natriuretic peptide receptor 1 [K12323; EC 4.6.1.2]
NPPC (118625748): C-type natriuretic peptide [K12336]
NPR2 (118629513): atrial natriuretic peptide receptor 2 isoform X1 [K12324; EC 4.6.1.2]
PRKG1 (118632751): cGMP-dependent protein kinase 1 isoform X1 [K07376; EC 2.7.11.12]
PRKG2 (118635511): cGMP-dependent protein kinase 2 isoform X1 [K19477; EC 2.7.11.12]
CACNA1C (118624255): voltage-dependent L-type calcium channel subunit alpha-1C isoform X1 [K04850]
CACNA1D (118632910): voltage-dependent L-type calcium channel subunit alpha-1D [K04851]
CACNA1F (118635608): LOW QUALITY PROTEIN: voltage-dependent L-type calcium channel subunit alpha-1F [K04853]
CACNA1S (118640543): voltage-dependent L-type calcium channel subunit alpha-1S [K04857]
KCNU1 (118622320): potassium channel subfamily U member 1 [K05274]
KCNMB1 (118615298): calcium-activated potassium channel subunit beta-1 [K04937]
KCNMB2 (118617323): calcium-activated potassium channel subunit beta-2 [K04938]
KCNMB3 (118616928): calcium-activated potassium channel subunit beta-3 [K04939]
KCNMB4 (118624366): calcium-activated potassium channel subunit beta-4 [K04941]
SLC8A3 (118635452): sodium/calcium exchanger 3 isoform X1 [K05849]
SLC8A2 (118638710): sodium/calcium exchanger 2 isoform X1 [K05849]
118636912: sodium/potassium-transporting ATPase subunit alpha-4 [K01539; EC 7.2.2.13]
ATP1A2 (118637061): sodium/potassium-transporting ATPase subunit alpha-2 [K01539; EC 7.2.2.13]
ATP1A1 (118637940): sodium/potassium-transporting ATPase subunit alpha-1 isoform X1 [K01539; EC 7.2.2.13]
ATP1A3 (118638724): sodium/potassium-transporting ATPase subunit alpha-3 isoform X1 [K01539; EC 7.2.2.13]
ATP1B3 (118633048): sodium/potassium-transporting ATPase subunit beta-3 isoform X1 [K01540]
ATP1B2 (118634933): sodium/potassium-transporting ATPase subunit beta-2 isoform X1 [K01540]
ATP1B4 (118636327): protein ATP1B4 isoform X1 [K01540]
ATP1B1 (118637584): sodium/potassium-transporting ATPase subunit beta-1 [K01540]
ATP2B2 (118633330): plasma membrane calcium-transporting ATPase 2 [K05850; EC 7.2.2.10]
ATP2B3 (118635789): plasma membrane calcium-transporting ATPase 3 isoform X1 [K05850; EC 7.2.2.10]
ATP2B4 (118637529): plasma membrane calcium-transporting ATPase 4 isoform X1 [K05850; EC 7.2.2.10]
ATP2B1 (118623540): plasma membrane calcium-transporting ATPase 1 isoform X1 [K05850; EC 7.2.2.10]
RGS2 (118640666): regulator of G-protein signaling 2 [K18154]
GTF2IRD1 (118641723): general transcription factor II-I repeat domain-containing protein 1 isoform X1 [K03121]
GTF2I (118642817): general transcription factor II-I isoform X1 [K03121]
PLCB1 (118618293): 1-phosphatidylinositol 4,5-bisphosphate phosphodiesterase beta-1 [K05858; EC 3.1.4.11]
PLCB4 (118618784): 1-phosphatidylinositol 4,5-bisphosphate phosphodiesterase beta-4 [K05858; EC 3.1.4.11]
PLCB3 (118628278): 1-phosphatidylinositol 4,5-bisphosphate phosphodiesterase beta-3 [K05858; EC 3.1.4.11]
PLCB2 (118632151): 1-phosphatidylinositol 4,5-bisphosphate phosphodiesterase beta-2 [K05858; EC 3.1.4.11]
ITPR1 (118632878): inositol 1,4,5-trisphosphate receptor type 1 isoform X1 [K04958]
ITPR2 (118623451): inositol 1,4,5-trisphosphate receptor type 2 isoform X1 [K04959]
ITPR3 (118621173): inositol 1,4,5-trisphosphate receptor type 3 [K04960]
IRAG1 (118628193): inositol 1,4,5-triphosphate receptor associated 1 [K12337]
PLN (118621273): cardiac phospholamban [K05852]
ATP2A2 (118640019): sarcoplasmic/endoplasmic reticulum calcium ATPase 2 isoform X1 [K05853; EC 7.2.2.10]
ATP2A3 (118633780): sarcoplasmic/endoplasmic reticulum calcium ATPase 3 isoform X1 [K05853; EC 7.2.2.10]
ATP2A1 (118642281): sarcoplasmic/endoplasmic reticulum calcium ATPase 1 [K05853; EC 7.2.2.10]
RHOA (118632939): transforming protein RhoA [K04513]
ROCK1 (118618764): rho-associated protein kinase 1 isoform X1 [K04514; EC 2.7.11.39]
ROCK2 (118630612): rho-associated protein kinase 2 isoform X1 [K17388; EC 2.7.11.39]
PPP1R12A (118623369): protein phosphatase 1 regulatory subunit 12A isoform X1 [K06270]
PPP1CA (118627965): serine/threonine-protein phosphatase PP1-alpha catalytic subunit [K06269; EC 3.1.3.16]
PPP1CB (118630486): serine/threonine-protein phosphatase PP1-beta catalytic subunit isoform X1 [K06269; EC 3.1.3.16]
PPP1CC (118639818): serine/threonine-protein phosphatase PP1-gamma catalytic subunit isoform X1 [K06269; EC 3.1.3.16]
118640095: calmodulin-like [K02183]
CALML4 (118640172): LOW QUALITY PROTEIN: calmodulin-like protein 4 [K02183]
CALM1 (118617946): calmodulin-1 [K02183]
118619605: calmodulin-1 [K02183]
118627560: calmodulin-like [K02183]
118628169: calmodulin-1-like [K02183]
118636313: calmodulin-1-like [K02183]
CALML6 (118643424): calmodulin-like protein 6 [K02183]
CALM2 (118630484): calmodulin-2 [K02183]
CALM3 (118638252): calmodulin-3 [K02183]
118631897: calmodulin-like protein 3 [K02183]
MYLK (118617212): myosin light chain kinase, smooth muscle isoform X1 [K00907; EC 2.7.11.18]
MYLK2 (118618547): myosin light chain kinase 2, skeletal/cardiac muscle [K00907; EC 2.7.11.18]
MYLK4 (118626541): myosin light chain kinase family member 4 isoform X1 [K00907; EC 2.7.11.18]
MYLK3 (118639281): myosin light chain kinase 3 [K00907; EC 2.7.11.18]
MYL9 (118619007): myosin regulatory light polypeptide 9 [K12755]
CNGA1 (118640526): cGMP-gated cation channel alpha-1 [K04948]
CNGB1 (118639123): cyclic nucleotide-gated cation channel beta-1 [K04952]
ADCY1 (118620164): adenylate cyclase type 1 [K08041; EC 4.6.1.1]
ADCY2 (118642779): adenylate cyclase type 2 [K08042; EC 4.6.1.1]
ADCY3 (118630645): adenylate cyclase type 3 [K08043; EC 4.6.1.1]
ADCY4 (118631458): adenylate cyclase type 4 [K08044; EC 4.6.1.1]
ADCY5 (118617134): adenylate cyclase type 5 isoform X1 [K08045; EC 4.6.1.1]
ADCY6 (118623920): adenylate cyclase type 6 isoform X1 [K08046; EC 4.6.1.1]
ADCY7 (118639510): adenylate cyclase type 7 isoform X1 [K08047; EC 4.6.1.1]
ADCY8 (118631528): adenylate cyclase type 8 isoform X1 [K08048; EC 4.6.1.1]
ADCY9 (118642221): adenylate cyclase type 9 [K08049; EC 4.6.1.1]
PDE2A (118628174): cGMP-dependent 3',5'-cyclic phosphodiesterase [K18283; EC 3.1.4.17]
PDE3A (118623983): cGMP-inhibited 3',5'-cyclic phosphodiesterase A isoform X1 [K19021; EC 3.1.4.17]
PDE3B (118627525): cGMP-inhibited 3',5'-cyclic phosphodiesterase B isoform X1 [K13296; EC 3.1.4.17]
PDE5A (118615325): cGMP-specific 3',5'-cyclic phosphodiesterase isoform X1 [K13762; EC 3.1.4.35]
GUCY1A2 (118628194): guanylate cyclase soluble subunit alpha-2 isoform X1 [K12318; EC 4.6.1.2]
GUCY1A1 (118615917): guanylate cyclase soluble subunit alpha-1 [K12318; EC 4.6.1.2]
118622989: guanylate cyclase soluble subunit beta-2-like isoform X1 [K12319; EC 4.6.1.2]
GUCY1B1 (118615581): guanylate cyclase soluble subunit beta-1 isoform X1 [K12319; EC 4.6.1.2]
KNG1 (118616939): kininogen-1 [K03898]
BDKRB2 (118641341): B2 bradykinin receptor [K03916]
OPRD1 (118626661): delta-type opioid receptor [K04213]
ADORA1 (118640633): adenosine receptor A1 [K04265]
GNAI2 (118632994): guanine nucleotide-binding protein G(i) subunit alpha-2 [K04630]
GNAI1 (118620140): guanine nucleotide-binding protein G(i) subunit alpha-1 [K04630]
GNAI3 (118637975): guanine nucleotide-binding protein G(i) subunit alpha [K04630]
INS (118628933): insulin [K04526]
INSR (118615134): insulin receptor [K04527; EC 2.7.10.1]
IRS1 (118625363): insulin receptor substrate 1 [K16172]
IRS2 (118622304): insulin receptor substrate 2 [K07187]
IRS4 (118636678): insulin receptor substrate 4 [K17446]
PIK3CG (118619840): phosphatidylinositol 4,5-bisphosphate 3-kinase catalytic subunit gamma isoform isoform X1 [K21289; EC 2.7.1.153]
PIK3R6 (118634593): phosphoinositide 3-kinase regulatory subunit 6 [K21290]
PIK3R5 (118634929): phosphoinositide 3-kinase regulatory subunit 5 [K21290]
AKT3 (118640620): RAC-gamma serine/threonine-protein kinase isoform X1 [K04456; EC 2.7.11.1]
118619617: LOW QUALITY PROTEIN: RAC-alpha serine/threonine-protein kinase-like [K04456; EC 2.7.11.1]
AKT1 (118630299): RAC-alpha serine/threonine-protein kinase [K04456; EC 2.7.11.1]
AKT2 (118638405): RAC-beta serine/threonine-protein kinase isoform X1 [K04456; EC 2.7.11.1]
NOS3 (118620067): nitric oxide synthase, endothelial isoform X1 [K13242; EC 1.14.13.39]
ADRB1 (118632329): beta-1 adrenergic receptor [K04141]
ADRB2 (118615314): beta-2 adrenergic receptor isoform X1 [K04142]
ADRB3 (118622324): beta-3 adrenergic receptor [K04143]
PRKCE (118630650): protein kinase C epsilon type isoform X1 [K18050; EC 2.7.11.13]
KCNJ8 (118624224): ATP-sensitive inward rectifier potassium channel 8 [K05001]
118627971: voltage-dependent anion-selective channel protein 1-like [K05862]
VDAC1 (118615375): voltage-dependent anion-selective channel protein 1 [K05862]
VDAC2 (118632500): voltage-dependent anion-selective channel protein 2 [K15040]
118635695: LOW QUALITY PROTEIN: voltage-dependent anion-selective channel protein 3-like [K15041]
VDAC3 (118622548): voltage-dependent anion-selective channel protein 3 isoform X1 [K15041]
118615394: voltage-dependent anion-selective channel protein 3-like [K15041]
118620018: ADP/ATP translocase 3-like [K05863]
SLC25A5 (118635791): ADP/ATP translocase 2 [K05863]
SLC25A6 (118636454): ADP/ATP translocase 3 [K05863]
SLC25A4 (118622563): ADP/ATP translocase 1 [K05863]
SLC25A31 (118616075): ADP/ATP translocase 4 [K05863]
PPIF (118632332): peptidyl-prolyl cis-trans isomerase F, mitochondrial [K09565; EC 5.2.1.8]
CREB1 (118624959): cyclic AMP-responsive element-binding protein 1 isoform X1 [K05870]
ATF2 (118625175): cyclic AMP-dependent transcription factor ATF-2 isoform X1 [K04450]
ATF4 (118623538): cyclic AMP-dependent transcription factor ATF-4 [K04374]
CREB3L2 (118620417): cyclic AMP-responsive element-binding protein 3-like protein 2 [K09048]
CREB3L1 (118628166): cyclic AMP-responsive element-binding protein 3-like protein 1 [K09048]
CREB3 (118629628): cyclic AMP-responsive element-binding protein 3 isoform X1 [K09048]
CREB3L4 (118637511): cyclic AMP-responsive element-binding protein 3-like protein 4 isoform X1 [K09048]
CREB3L3 (118615816): cyclic AMP-responsive element-binding protein 3-like protein 3 isoform X1 [K09048]
CREB5 (118620061): cyclic AMP-responsive element-binding protein 5 isoform X1 [K09047]
ATF6B (118621725): cyclic AMP-dependent transcription factor ATF-6 beta [K09049]
BAD (118627989): bcl2-associated agonist of cell death [K02158]
VASP (118638390): vasodilator-stimulated phosphoprotein isoform X1 [K06274]
RAF1 (118633343): RAF proto-oncogene serine/threonine-protein kinase isoform X1 [K04366; EC 2.7.11.1]
MAP2K1 (118628434): dual specificity mitogen-activated protein kinase kinase 1 [K04368; EC 2.7.12.2]
MAP2K2 (118615385): dual specificity mitogen-activated protein kinase kinase 2 [K04369; EC 2.7.12.2]
MAPK1 (118640210): mitogen-activated protein kinase 1 [K04371; EC 2.7.11.24]
MAPK3 (118642307): mitogen-activated protein kinase 3 isoform X1 [K04371; EC 2.7.11.24]

[Compounds on the reference map, across all species]
AMP; Hydrogen peroxide; Calcium cation; GMP; Adenosine; Potassium cation; Nitric oxide; 3',5'-Cyclic AMP; 3',5'-Cyclic GMP; D-myo-Inositol 1,4,5-trisphosphate

This pathway is cGMP-PKG signaling pathway - Molossus molossus (Pallas's mastiff bat).
KEGG pathway mmf04022
Class: Environmental Information Processing > Signal transduction

Cyclic GMP (cGMP) is the intracellular second messenger that mediates the action of nitric oxide (NO) and natriuretic peptides (NPs), regulating a broad array of physiologic processes. The elevated intracellular cGMP level exerts its physiological action through two forms of cGMP-dependent protein kinase (PKG), cGMP-regulated phosphodiesterases (PDE2, PDE3) and cGMP-gated cation channels, among which PKGs might be the primary mediator. PKG1 isoform-specific activation of established substrates leads to reduction of cytosolic calcium concentration and/or decrease in the sensitivity of myofilaments to Ca2+ (Ca2+-desensitization), resulting in smooth muscle relaxation. In cardiac myocyte, PKG directly phosphorylates a member of the transient potential receptor canonical channel family, TRPC6, suppressing this nonselective ion channel's Ca2+ conductance, G-alpha-q agonist-induced NFAT activation, and myocyte hypertrophic responses. PKG also opens mitochondrial ATP-sensitive K+ (mitoKATP) channels and subsequent release of ROS triggers cardioprotection.

[Related pathways]
MAPK signaling pathway; Calcium signaling pathway; PI3K-Akt signaling pathway; Apoptosis; Vascular smooth muscle contraction; Phototransduction
